(R)-pantothenate biosynthesis in Ilumatobacter coccineus YM16-304

Class: Cofactor biosynthesis. Proteins placed by automatic annotation (unreviewed entries).

Sub-pathway: (R)-pantoate from 3-methyl-2-oxobutanoate
Step 1 of 2: 3-methyl-2-oxobutanoate hydroxymethyltransferase (EC 2.1.2.11). Genes: panB (YM304_07820, A0A6C7EAN9)
  (6R)-5,10-methylene-5,6,7,8-tetrahydrofolate + 3-methyl-2-oxobutanoate + H2O = 2-dehydropantoate + (6S)-5,6,7,8-tetrahydrofolate [RHEA:11824]

Sub-pathway: (R)-pantothenate from (R)-pantoate and beta-alanine
Step 1 of 1: pantoate--beta-alanine ligase (AMP-forming) (EC 6.3.2.1). Genes: panC (YM304_24560, A0A6C7E8P2)
  (R)-pantoate + beta-alanine + ATP = (R)-pantothenate + AMP + diphosphate + H(+) [RHEA:10912]
